Phosphatidylethanolamine biosynthesis in Heterostelium album PN500

Class: Phospholipid metabolism. Proteins placed by automatic annotation (unreviewed entries).

Sub-pathway: phosphatidylethanolamine from CDP-diacylglycerol
Step 2 of 2: phosphatidylserine decarboxylase (EC 4.1.1.65). Genes: PSD2 (PPL_00482, D3AWK7)
  a 1,2-diacyl-sn-glycero-3-phospho-L-serine + H(+) = a 1,2-diacyl-sn-glycero-3-phosphoethanolamine + CO2 [RHEA:20828]

Not placed at a step:
Other members. Genes: PPL_00981 (D3AXS4), pctA (PPL_07255, D3BEU0), PPL_11383 (D3BT90)
